Terpenoid backbone biosynthesis - Paenibacillus baekrokdamisoli
KEGG pathway pbk00900
Organism: Paenibacillus baekrokdamisoli (Prokaryotes > Bacteria > Bacilli > Paenibacillus)
Projected from a reference pathway through KEGG orthologs, so not all of it need apply to this organism.
Class: Metabolism > Metabolism of terpenoids and polyketides

Terpenoids, also known as isoprenoids, are a large class of natural products consisting of isoprene (C5) units. There are two biosynthetic pathways, the mevalonate pathway and the non-mevalonate pathway or the MEP/DOXP pathway, for the terpenoid building blocks: isopentenyl diphosphate (IPP) and dimethylallyl diphosphate (DMAPP). The action of prenyltransferases then generates higher-order building blocks: geranyl diphosphate (GPP), farsenyl diphosphate (FPP), and geranylgeranyl diphosphate (GGPP), which are the precursors of monoterpenoids (C10), sesquiterpenoids (C15), and diterpenoids (C20), respectively. Condensation of these building blocks gives rise to the precursors of sterols (C30) and carotenoids (C40). The MEP/DOXP pathway is absent in higher animals and fungi, but in green plants the MEP/DOXP and mevalonate pathways co-exist in separate cellular compartments. The MEP/DOXP pathway, operating in the plastids, is responsible for the formation of essential oil monoterpenes and linalyl acetate, some sesquiterpenes, diterpenes, and carotenoids and phytol. The mevalonate pathway, operating in the cytosol, gives rise to triterpenes, sterols, and most sesquiterpenes.

[C5 isoprenoid biosynthesis, non-mevalonate pathway (module M00096, complete in this genome)]
1) D-Glyceraldehyde 3-phosphate + Pyruvate <=> 1-Deoxy-D-xylulose 5-phosphate. Pyruvate + D-Glyceraldehyde 3-phosphate <=> 1-Deoxy-D-xylulose 5-phosphate + CO2 (R05636, EC 2.2.1.7). Catalysed by 1-deoxy-D-xylulose-5-phosphate synthase: dxs (Back11_24480).
2) 1-Deoxy-D-xylulose 5-phosphate => 2-C-Methyl-D-erythritol 4-phosphate. 2-C-Methyl-D-erythritol 4-phosphate + NADP+ <=> 1-Deoxy-D-xylulose 5-phosphate + NADPH + H+ (R05688, EC 1.1.1.267). Catalysed by 1-deoxy-D-xylulose-5-phosphate reductoisomerase: dxr2 (Back11_21820).
3) 2-C-Methyl-D-erythritol 4-phosphate => 4-(Cytidine 5'-diphospho)-2-C-methyl-D-erythritol. 2-C-Methyl-D-erythritol 4-phosphate + CTP <=> 4-(Cytidine 5'-diphospho)-2-C-methyl-D-erythritol + Diphosphate (R05633, EC 2.7.7.60). Catalysed by 2-C-methyl-D-erythritol 4-phosphate cytidylyltransferase: ispD (Back11_53170).
4) 4-(Cytidine 5'-diphospho)-2-C-methyl-D-erythritol => 2-Phospho-4-(cytidine 5'-diphospho)-2-C-methyl-D-erythritol. 4-(Cytidine 5'-diphospho)-2-C-methyl-D-erythritol + ATP <=> 2-Phospho-4-(cytidine 5'-diphospho)-2-C-methyl-D-erythritol + ADP (R05634, EC 2.7.1.148). Catalysed by 4-diphosphocytidyl-2-C-methyl-D-erythritol kinase: ispE (Back11_46980).
5) 2-Phospho-4-(cytidine 5'-diphospho)-2-C-methyl-D-erythritol => 2-C-Methyl-D-erythritol 2,4-cyclodiphosphate. 2-Phospho-4-(cytidine 5'-diphospho)-2-C-methyl-D-erythritol <=> 2-C-Methyl-D-erythritol 2,4-cyclodiphosphate + CMP (R05637, EC 4.6.1.12). Catalysed by 2-C-methyl-D-erythritol 2,4-cyclodiphosphate synthase: ispF (Back11_53180).
6) 2-C-Methyl-D-erythritol 2,4-cyclodiphosphate => 1-Hydroxy-2-methyl-2-butenyl 4-diphosphate. 2-C-Methyl-D-erythritol 2,4-cyclodiphosphate + 2 Reduced ferredoxin <=> 1-Hydroxy-2-methyl-2-butenyl 4-diphosphate + H2O + 2 Oxidized ferredoxin (R08689, EC 1.17.7.1). Catalysed by (E)-4-hydroxy-3-methylbut-2-enyl-diphosphate synthase: ispG (Back11_05360). Alternatively: 1-Hydroxy-2-methyl-2-butenyl 4-diphosphate + H2O + Oxidized flavodoxin <=> 2-C-Methyl-D-erythritol 2,4-cyclodiphosphate + Reduced flavodoxin (R10859, EC 1.17.7.3). Catalysed by (E)-4-hydroxy-3-methylbut-2-enyl-diphosphate synthase: ispG.
7) 1-Hydroxy-2-methyl-2-butenyl 4-diphosphate => Isopentenyl diphosphate. 1-Hydroxy-2-methyl-2-butenyl 4-diphosphate + 2 Reduced ferredoxin + 2 H+ <=> Isopentenyl diphosphate + 2 Oxidized ferredoxin + H2O (R05884, EC 1.17.7.4). Catalysed by 4-hydroxy-3-methylbut-2-en-1-yl diphosphate reductase: ispH (Back11_29430).
8) Isopentenyl diphosphate <=> Dimethylallyl diphosphate (R01123, EC 5.3.3.2). Catalysed by isopentenyl-diphosphate Delta-isomerase: fni (Back11_28110).

[C10-C20 isoprenoid biosynthesis, bacteria (module M00364, complete in this genome)]
1) Dimethylallyl diphosphate + Isopentenyl diphosphate => Geranyl diphosphate. Dimethylallyl diphosphate + Isopentenyl diphosphate <=> Diphosphate + Geranyl diphosphate (R01658, EC 2.5.1.1). Catalysed by geranylgeranyl diphosphate synthase, type II: ispA (Back11_24490).
2) Geranyl diphosphate + Isopentenyl diphosphate => trans,trans-Farnesyl diphosphate. Geranyl diphosphate + Isopentenyl diphosphate <=> Diphosphate + trans,trans-Farnesyl diphosphate (R02003, EC 2.5.1.10). Catalysed by geranylgeranyl diphosphate synthase, type II: ispA.
3) trans,trans-Farnesyl diphosphate + Isopentenyl diphosphate => Geranylgeranyl diphosphate. trans,trans-Farnesyl diphosphate + Isopentenyl diphosphate <=> Diphosphate + Geranylgeranyl diphosphate (R02061, EC 2.5.1.29). Catalysed by geranylgeranyl diphosphate synthase, type II: ispA.

[Further reactions]
  Acetyl-CoA <=> Acetoacetyl-CoA. 2 Acetyl-CoA <=> CoA + Acetoacetyl-CoA (R00238, EC 2.3.1.9). Catalysed by acetyl-CoA C-acetyltransferase: Back11_30830, atoB (Back11_35800).
  trans-Anhydromevalonate 5-phosphate => Isopentenyl phosphate. trans-Anhydromevalonate 5-phosphate <=> Isopentenyl phosphate + CO2 (R12895, EC 4.1.1.126). Catalysed by flavin prenyltransferase: ubiX (Back11_23390).
  1-Hydroxy-2-methyl-2-butenyl 4-diphosphate => Dimethylallyl diphosphate. Dimethylallyl diphosphate + 2 Oxidized ferredoxin + H2O <=> 1-Hydroxy-2-methyl-2-butenyl 4-diphosphate + 2 Reduced ferredoxin + 2 H+ (R08210, EC 1.17.7.4). Catalysed by 4-hydroxy-3-methylbut-2-en-1-yl diphosphate reductase: ispH.
  trans,trans-Farnesyl diphosphate => di-trans,poly-cis-Undecaprenyl diphosphate. trans,trans-Farnesyl diphosphate + 8 Isopentenyl diphosphate <=> di-trans,poly-cis-Undecaprenyl diphosphate + 8 Diphosphate (R06447, EC 2.5.1.31). Catalysed by undecaprenyl diphosphate synthase: uppS_1 (Back11_13240), uppS_2 (Back11_21840).
  trans,trans-Farnesyl diphosphate => all-trans-Heptaprenyl diphosphate. trans,trans-Farnesyl diphosphate + 4 Isopentenyl diphosphate <=> all-trans-Heptaprenyl diphosphate + 4 Diphosphate (R09247, EC 2.5.1.30). Catalysed by heptaprenyl diphosphate synthase component 1: Back11_23420; heptaprenyl diphosphate synthase component 2: hepT (Back11_23370).

[Compounds on the reference map, across all species]
Pyruvate; Acetyl-CoA; D-Glyceraldehyde 3-phosphate; Isopentenyl diphosphate; Dimethylallyl diphosphate; Acetoacetyl-CoA; Geranyl diphosphate; Geranylgeranyl diphosphate; (S)-3-Hydroxy-3-methylglutaryl-CoA; (R)-Mevalonate; trans,trans-Farnesyl diphosphate; (R)-5-Phosphomevalonate; (2E,6E)-Farnesol; (R)-5-Diphosphomevalonate; all-trans-Hexaprenyl diphosphate; cis-1,4-Polyisoprene; 2-trans,6-trans-Farnesal; all-trans-Nonaprenyl diphosphate; all-trans-Octaprenyl diphosphate; all-trans-Heptaprenyl diphosphate; Protein C-terminal S-farnesyl-L-cysteine; di-trans,poly-cis-Undecaprenyl diphosphate; Protein C-terminal S-farnesyl-L-cysteine methyl ester; Phytyl diphosphate; ditrans,polycis-Polyprenyl diphosphate; Polyprenol; 2-C-Methyl-D-erythritol 4-phosphate; 4-(Cytidine 5'-diphospho)-2-C-methyl-D-erythritol; 2-Phospho-4-(cytidine 5'-diphospho)-2-C-methyl-D-erythritol; 1-Deoxy-D-xylulose 5-phosphate; 2-C-Methyl-D-erythritol 2,4-cyclodiphosphate; 1-Hydroxy-2-methyl-2-butenyl 4-diphosphate; Isoprene; 2-cis,6-trans-Farnesyl diphosphate; all-trans-Decaprenyl diphosphate; trans,octacis-Decaprenyl diphosphate; Farnesylcysteine; 2-cis,6-cis-Farnesyl diphosphate; tritrans,heptacis-Undecaprenyl diphosphate; trans,polycis-Polyprenyl diphosphate; S-Farnesyl protein; trans,trans-Farnesyl phosphate; Isopentenyl phosphate; (R)-Mevalonate 3-phosphate; (R)-Mevalonate 3,5-bisphosphate; trans-Anhydromevalonate 5-phosphate

[Modules complete in this genome]
  C10-C20 isoprenoid biosynthesis, bacteria (M00364)
  C5 isoprenoid biosynthesis, non-mevalonate pathway (M00096)

[Related pathways]
  Glycolysis / Gluconeogenesis; Steroid biosynthesis; Ubiquinone and other terpenoid-quinone biosynthesis; Cysteine and methionine metabolism; Carotenoid biosynthesis; Sesquiterpenoid and triterpenoid biosynthesis
